EMBL GEMs Stenoxybacter acetivorans DSM 19021: Alanine and Aspartate Metabolism
Organism: Stenoxybacter acetivorans DSM 19021
7 reactions and 6 genes.
The model file names no subsystems; reactions are grouped by the subsystem or pathway that their identifiers have in BiGG, VMH, KEGG or MetaCyc, so a group may be only a fragment of its pathway.

- L-Alanine ⇌ D-Alanine in the cytosol. Alanine racemase (EC 5.1.1.1), encoded by WP_037586773.1.
- D-Alanine + Flavin adenine dinucleotide oxidized + H2O → Flavin adenine dinucleotide reduced + Ammonium + Pyruvate in the cytosol. D-Amino acid dehydrogenase (EC 1.4.99.1), encoded by WP_037585530.1.
- L-Alanine + Oxaloacetate ⇌ L-Aspartate + Pyruvate in the cytosol. E L-alanine-alpha-keto acid aminotransferase (EC 2.6.1.12), encoded by WP_037585437.1.
- 2-Oxoglutarate + L-Aspartate ⇌ L-Glutamate + Oxaloacetate in the cytosol. Aspartate transaminase (EC 2.6.1.1), encoded by WP_037587310.1.
- 4-Phospho-L-aspartate + H+ + Nicotinamide adenine dinucleotide phosphate - reduced → L-Aspartate 4-semialdehyde + Nicotinamide adenine dinucleotide phosphate + Phosphate in the cytosol. Aspartate semialdehyde dehydrogenase  irreversible (EC 1.2.1.11), encoded by WP_037587163.1.
- L-Asparagine + H2O → L-Aspartate + Ammonium in the cytosol. L-asparaginase (EC 3.5.1.38), encoded by WP_037587065.1.
- L-Asparagine + H2O → L-Aspartate + Ammonium in the periplasm. L-asparaginase (EC 3.5.1.38), encoded by WP_037587065.1.

Genes: WP_037586773.1, WP_037587163.1, WP_037587065.1, WP_037587310.1, WP_037585437.1, WP_037585530.1